# Fatty acid degradation - Brachybacterium avium
KEGG pathway brv00071
Organism: Brachybacterium avium (Prokaryotes > Bacteria > Actinomycetota > Brachybacterium)
The steps and any description are KEGG's general ones. This genome's genes are matched to them by orthology.
Only part of this genome's gene assignments is listed here.
Class: Metabolism > Lipid metabolism

Reactions
  Palmitoyl-CoA => trans-Hexadec-2-enoyl-CoA. Palmitoyl-CoA + FAD <=> trans-Hexadec-2-enoyl-CoA + FADH2 (R01279, EC 1.3.3.6). Catalysed by acyl-CoA oxidase: CFK39_04115.
  Tetradecanoyl-CoA => trans-Tetradec-2-enoyl-CoA. Tetradecanoyl-CoA + FAD <=> trans-Tetradec-2-enoyl-CoA + FADH2 (R03990, EC 1.3.3.6). Catalysed by acyl-CoA oxidase: CFK39_04115.
  Lauroyl-CoA => 2-trans-Dodecenoyl-CoA. Lauroyl-CoA + FAD <=> 2-trans-Dodecenoyl-CoA + FADH2 (R03857, EC 1.3.3.6). Catalysed by acyl-CoA oxidase: CFK39_04115.
  Decanoyl-CoA => trans-Dec-2-enoyl-CoA. Decanoyl-CoA + FAD <=> trans-Dec-2-enoyl-CoA + FADH2 (R04754, EC 1.3.3.6). Catalysed by acyl-CoA oxidase: CFK39_04115.
  Octanoyl-CoA => trans-Oct-2-enoyl-CoA. Octanoyl-CoA + FAD <=> trans-Oct-2-enoyl-CoA + FADH2 (R03777, EC 1.3.3.6). Catalysed by acyl-CoA oxidase: CFK39_04115.
  Hexanoyl-CoA => trans-Hex-2-enoyl-CoA. Hexanoyl-CoA + FAD <=> trans-Hex-2-enoyl-CoA + FADH2 (R04751, EC 1.3.3.6). Catalysed by acyl-CoA oxidase: CFK39_04115.
  3-Oxohexanoyl-CoA <=> Butanoyl-CoA + Acetyl-CoA. Acetyl-CoA + Butanoyl-CoA <=> CoA + 3-Oxohexanoyl-CoA (R01177, EC 2.3.1.9). Catalysed by acetyl-CoA C-acetyltransferase: CFK39_04860, CFK39_07505.
  Butanoyl-CoA => Crotonoyl-CoA. Butanoyl-CoA + FAD <=> FADH2 + Crotonoyl-CoA (R01175, EC 1.3.3.6). Catalysed by acyl-CoA oxidase: CFK39_04115.
  Acetoacetyl-CoA <=> Acetyl-CoA. 2 Acetyl-CoA <=> CoA + Acetoacetyl-CoA (R00238, EC 2.3.1.9). Catalysed by acetyl-CoA C-acetyltransferase: CFK39_04860, CFK39_07505.
  Glutaryl-CoA => Crotonoyl-CoA. Glutaryl-CoA + FAD <=> FADH2 + Crotonoyl-CoA + CO2 (R02487, EC 1.3.8.6). Catalysed by glutaryl-CoA dehydrogenase: CFK39_07500.
  Oxidized rubredoxin => Reduced rubredoxin. 2 Reduced rubredoxin + NAD+ + H+ <=> 2 Oxidized rubredoxin + NADH (R02000, EC 1.18.1.3). Catalysed by 3-phenylpropionate/trans-cinnamate dioxygenase ferredoxin reductase component: CFK39_09920.
